Organism: Zea mays CML247
Source: MaizeGDB_E2P2_CML247 E2P2 pathway table (computationally predicted pathway/genome database)

Reaction steps:
1. L-valine + 2-oxoglutarate <=> L-glutamate + 3-methyl-2-oxobutanoate (EC 2.6.1.42)
   enzyme: branched-chain-amino-acid transaminase, encoded by Zm00023ab010740, Zm00023ab018340, Zm00023ab023660, Zm00023ab076120, Zm00023ab076140, Zm00023ab352730, Zm00023ab405460, Zm00023ab415620
2. 3-methyl-2-oxobutanoate + coenzyme A + NAD+ => isobutanoyl-CoA + CO2 + NADH (EC 1.2.1.25)
   no enzyme is linked to this step in the database
3. isobutanoyl-CoA + an oxidized electron-transfer flavoprotein + H+ => methylacrylyl-CoA + a reduced electron-transfer flavoprotein (EC 1.3.8.5)
   no enzyme is linked to this step in the database
4. methylacrylyl-CoA + H2O => (S)-3-hydroxy-isobutanoyl-CoA (EC 4.2.1.17)
   enzyme: enoyl-CoA hydratase, encoded by Zm00023ab023820, Zm00023ab119060, Zm00023ab119070, Zm00023ab209150, Zm00023ab244600, Zm00023ab244630, Zm00023ab256730, Zm00023ab294510, Zm00023ab327910, Zm00023ab350830, Zm00023ab421340
5. (S)-3-hydroxy-isobutanoyl-CoA + H2O => (S)-3-hydroxy-isobutanoate + H+ + coenzyme A (EC 3.1.2.4)
   enzyme: 3-hydroxyisobutyryl-CoA hydrolase, encoded by Zm00023ab023820, Zm00023ab118820, Zm00023ab118870, Zm00023ab118950, Zm00023ab118960, Zm00023ab119010, Zm00023ab157570, Zm00023ab327910, Zm00023ab396580, Zm00023ab421340
6. (S)-3-hydroxy-isobutanoate + NAD+ => H+ + NADH + (S)-methylmalonate-semialdehyde (EC 1.1.1.31)
   enzyme: 3-hydroxyisobutyrate dehydrogenase, encoded by Zm00023ab132260, Zm00023ab230750, Zm00023ab245480, Zm00023ab282540
7. (S)-methylmalonate-semialdehyde + coenzyme A + NAD+ + H2O => propanoyl-CoA + hydrogen carbonate + NADH + H+ (EC 1.2.1.27)
   enzyme: methylmalonate-semialdehyde dehydrogenase (CoA acylating), encoded by Zm00023ab034700, Zm00023ab310920
8. L-glutamate + (S)-methylmalonate-semialdehyde <=> 2-oxoglutarate + (S)-3-amino-2-methylpropanoate (EC 2.6.1.22)
   no enzyme is linked to this step in the database
   follows step 6

Genes (32): Zm00023ab010740, Zm00023ab018340, Zm00023ab023660, Zm00023ab076120, Zm00023ab076140, Zm00023ab352730, Zm00023ab405460, Zm00023ab415620, Zm00023ab023820, Zm00023ab119060, Zm00023ab119070, Zm00023ab209150, Zm00023ab244600, Zm00023ab244630, Zm00023ab256730, Zm00023ab294510, Zm00023ab327910, Zm00023ab350830, Zm00023ab421340, Zm00023ab118820, Zm00023ab118870, Zm00023ab118950, Zm00023ab118960, Zm00023ab119010, Zm00023ab157570, Zm00023ab396580, Zm00023ab132260, Zm00023ab230750, Zm00023ab245480, Zm00023ab282540, Zm00023ab034700, Zm00023ab310920

The pathway described above is: L-valine degradation I

Identifier: VALDEG-PWY
Pathway class: L-valine Degradation
Linked pathways: 3-methyl-2-oxobutanoate -> phosphopantothenate biosynthesis I
Evidence in the reference record: computational

Summary (from the reference record of this pathway):
In plants the branched-chain amino acids, leucine, isoleucine and valine, can be broken down. The end products of the catabolic pathways, acetyl-CoA, propionyl-CoA and acetoacetate, enter the TCA cycle to generate energy. The branched-chain amino acids promote their own degradations, but only during seed germination, senescence, or under sugar starvation. It suggests the degradation pathways provide alternative carbon sources for the plant during severe conditions. In addition, the branched-chain amino acids and their derived alpha-keto acids are cytotoxic. Thus the degradation pathways may be an important detoxification mechanism to prevent their build-up. Degradation of the three branched-chain amino acids shares the same enzymes for the initial steps. All the Arabidopsis enzymes for leucine degradation have been detected in mitochondria[PMID 14764908], suggesting a mitochondrial location of the pathway. A few later step enzymes for isoleucine and valine degradation were not detected in this organelle. Rather, they were found in peroxisomes. It is possible that the degradation of isoleucine and valine spans mitochondria and peroxisomes in Arabidopsis[PMID 14764908]. In some other plants including mung bean and sunflower, isolated peroxisomes can convert labeled branched-chain amino acids to propionyl- and acetyl-CoAs. It indicates peroxisomes could be the sole location of branched-chain amino acid degradation pathways in certain species[PMID 16666252, 16667190].
